L-phenylalanine degradation in Prauserella shujinwangii

Class: Amino-acid degradation. Proteins placed by automatic annotation (unreviewed entries).

Other members. Genes: B0I33_110288 (A0A2T0LPN0)
